RNA biosynthesis > RNA polymerase II-dependent transcription > transcription co-activation > MEDIATOR complex > middle module > component MED21
Lonicera japonica, MapMan bin assignment (PLAZA 5.0)

Identifier: 15.3.4.4.2.5
Parent bin: RNA biosynthesis > RNA polymerase II-dependent transcription > transcription co-activation > MEDIATOR complex > middle module

Genes assigned to this bin (1):
- Lj1A1229G41
